# Hormone signaling - Emydura macquarii macquarii (eastern short-necked turtle)
KEGG pathway emq04081
Organism: Emydura macquarii macquarii (eastern short-necked turtle) (Eukaryotes > Animals > Reptiles > Testudines)
Genes are placed on KEGG's reference pathway by orthology. The organism may not use every step.
Only part of this genome's gene assignments is listed here.
Class: Environmental Information Processing > Signaling molecules and interaction

## Interactions and regulation (reference wiring, genes placed by orthology)
* GNA11 group (GNA11, GNB1, GNG5, GNG7, GNG10, GNG12, 137167121 [GNAQ], 137158186 [GNB5], 137162406 [GNG11]) activates PLCB3 group (PLCB3, PLCB2, PLCB4, PLCB1).
* 3',5'-Cyclic GMP activates PRKG1/137154725 [PRKG2].
* SST activates SSTR2 group (SSTR2, SSTR3, SSTR4, SSTR5).
* SSTR2 group activates GNAI3 group (GNAI3, GNAI2, GNAI1, GNB1, GNG5, GNG7, GNG10, GNG12, 137158186 [GNB5], 137162406 [GNG11]).
* GNAI3 group inhibits ADCY1 group (ADCY1, ADCY2, ADCY3, ADCY4, ADCY5, ADCY6, ADCY7, ADCY8, ADCY9).
* ADCY1 group activates 3',5'-Cyclic AMP.
* 3',5'-Cyclic AMP activates PRKACB/PRKACA.
* CRH/137157306 [CRH] activates CRHR2.
* CRHR2 activates GNA11 group, GNAI3 group and GNAS group (GNAS, GNB1, GNG5, GNG7, GNG10, GNG12, 137158186 [GNB5], 137162406 [GNG11]).
* GNAS group activates ADCY1 group.
* 137167361 [GNRHR] activates GNA11 group and GNAS group.
* GHRHR activates GNAS group.
* L-Noradrenaline/L-Adrenaline activates ADRA1B/ADRA1D, ADRA2A/ADRA2B/ADRA2C and ADRB1.
* ADRB1 activates GNAS group and GNAI3 group.
* ADRA2A/ADRA2B/ADRA2C activates GNAI3 group.
* ADRA1B/ADRA1D activates GNA11 group.
* HCRTR2 activates GNA11 group and GNAS group.
* Dopamine activates DRD1/DRD5/137150065 [DRD5], DRD2/DRD3/DRD4 and the complex of DRD1 + DRD2.
* DRD2/DRD3/DRD4 activates GNAI3 group.
* DRD1/DRD5/137150065 [DRD5] activates GNAS group.
* DRD1 activates GNA11 group.
* DRD1 binds DRD2.
* AGTR1 activates GNA11 group.
* AGTR2 activates GNAI3 group.
* GNAI3 group activates NOS1.
* 137143658 [AVP] activates AVPR1A/AVPR1B.
* AVPR1A/AVPR1B activates GNAS group.
* MCHR2 activates GNA11 group and GNAI3 group.
* OXTR activates GNA11 group.
* IGF1/IGF2 activates IGF1R/137149665 [IGF1R].
* IGF1R/137149665 [IGF1R] activates IRS1/137156868 [IRS1].
* IRS1/137156868 [IRS1] activates PIK3CA group (PIK3CA, PIK3CB, PIK3CD, PIK3R2, PIK3R3, PIK3R1).
* PDYN activates OPRD1/OPRM1.
* OPRD1/OPRM1 activates GNA11 group and GNAI3 group.
* GH1 activates GHR.
* GHR activates JAK2.
* beta-Endorphin activates OPRD1/OPRM1.
* EPO activates EPOR.
* EPOR activates JAK2.
* GHSR/137153864 [GHSR] activates GNAS group and GNA11 group.
* FSHB/CGA activates FSHR.
* FSHR activates GNAS group.
* 3',5'-Cyclic AMP activates RAPGEF3/RAPGEF4.
* CGA activates 137164231 [LHCGR].
* 137164231 [LHCGR] activates GNAS group and GNA11 group.
* alpha-Melanotropin/beta-Melanotropin/gamma-Melanotropin activates MC2R/MC4R.
* MC2R/MC4R activates GNAS group, GNAI3 group and GNA11 group.
* Corticotropin activates MC2R/MC4R.
* GUCY2C activates 3',5'-Cyclic GMP.
* GIPR activates GNAS group.
* GNA13 group (GNA13, GNB1, GNG5, GNG7, GNG10, GNG12, 137158186 [GNB5], 137162406 [GNG11]) activates RHOA/137155848 [RHOA].
* PRL/137163655 [PRL] activates PRLR.
* PRLR activates JAK2.
* JAK2 activates STAT3.
* Triiodothyronine activates THRB.
* Triiodothyronine activates ITGAV/ITGB3.
* ITGAV/ITGB3 activates PLCB3 group and SRC.
* Thyroxine activates ITGAV/ITGB3.
* MLN activates MLNR.
* AMH activates AMHR2.
* AMHR2 activates SMAD1/SMAD5.
* AMHR2 binds BMPR1A/BMPR1B/137151534 [BMPR1B].
* SMAD1/SMAD5 activates SMAD4/137147300 [SMAD4].
* Estradiol-17beta activates ESR1.
* ESR1 activates SRC.
* SRC activates PIK3CA group.
* PTH1R/137148238 [PTH1R] activates GNA11 group and GNAS group.
* 137147119 [ADIPOQ] activates ADIPOR1/ADIPOR2/137155804 [ADIPOR].
* ADIPOR1/ADIPOR2/137155804 [ADIPOR] activates APPL1.
* APPL1 activates STK11.
* LEP activates LEPR.
* LEPR activates JAK2.
* MPL activates JAK2.

## Genes
* PIK3CA (137145609): phosphatidylinositol-4,5-bisphosphate 3-kinase catalytic subunit alpha/beta/delta [K00922; EC 2.7.1.153]
* PIK3CB (137147130): phosphatidylinositol-4,5-bisphosphate 3-kinase catalytic subunit alpha/beta/delta [K00922; EC 2.7.1.153]
* PIK3CD (137165851): phosphatidylinositol-4,5-bisphosphate 3-kinase catalytic subunit alpha/beta/delta [K00922; EC 2.7.1.153]
* DIO1 (137145033): type I thyroxine 5'-deiodinase [K01562; EC 1.21.99.4]
* PIK3R2 (137161613): phosphoinositide-3-kinase regulatory subunit alpha/beta/delta [K02649]
* PIK3R3 (137166176): phosphoinositide-3-kinase regulatory subunit alpha/beta/delta [K02649]
* PIK3R1 (137166833): phosphoinositide-3-kinase regulatory subunit alpha/beta/delta [K02649]
* ADRA1B (137165265): adrenergic receptor alpha-1B [K04136]
* ADRA1D (137143644): adrenergic receptor alpha-1D [K04137]
* ADRA2A (137146066): adrenergic receptor alpha-2A [K04138]
* ADRA2B (137142840): adrenergic receptor alpha-2B [K04139]
* ADRA2C (137160345): adrenergic receptor alpha-2C [K04140]
* ADRB1 (137146025): adrenergic receptor beta-1 [K04141]
* DRD1 (137165339): dopamine receptor D1 [K04144]
* DRD2 (137162961): dopamine receptor D2 [K04145]
* DRD3 (137151927): dopamine receptor D3 [K04146]
* DRD4 (137147969): dopamine receptor D4 [K04147]
* AGTR1 (137157800): angiotensin II receptor type 1 [K04166]
* AGTR2 (137153876): angiotensin II receptor type 2 [K04167]
* MC2R (137146230): melanocortin 2 receptor [K04200]
* MC4R (137166261): melanocortin 4 receptor [K04202]
* OPRD1 (137149756): delta-type opioid receptor [K04213]
* OPRM1 (137148997): mu-type opioid receptor [K04215]
* SSTR2 (137152584): somatostatin receptor 2 [K04218]
* SSTR3 (137160451): somatostatin receptor 3 [K04219]
* SSTR4 (137164101): somatostatin receptor 4 [K04220]
* SSTR5 (137144024): somatostatin receptor 5 [K04221]
* AVPR1A (137163795): arginine vasopressin receptor 1A [K04226]
* AVPR1B (137142304): arginine vasopressin receptor 1B [K04227]
* OXTR (137150523): oxytocin receptor [K04229]
* HCRTR2 (137164629): hypocretin (orexin) receptor 2 [K04239]
* FSHR (137164326): follicle stimulating hormone receptor [K04247]
* 137164231: lutropin-choriogonadotropic hormone receptor [K04248]
* 137167361: gonadotropin-releasing hormone II receptor-like [K04280]
* GHSR (137145650): growth hormone secretagogue receptor [K04284]
* 137153864: growth hormone secretagogue receptor [K04284]
* PRKACB (137146921): protein kinase A [K04345; EC 2.7.11.11]
* PRKACA (137163540): protein kinase A [K04345; EC 2.7.11.11]
* GNG12 (137163212): guanine nucleotide-binding protein G(I)/G(S)/G(O) subunit gamma-12 [K04347]
* RAPGEF4 (137153642): Rap guanine nucleotide exchange factor 4 [K04351]
* JAK2 (137149547): Janus kinase 2 [K04447; EC 2.7.10.2]
* 137147300: mothers against decapentaplegic homolog 4 [K04501]
* SMAD4 (137151156): mothers against decapentaplegic homolog 4 [K04501]
* 137155848: Ras homolog gene family, member A [K04513]
* RHOA (137161776): Ras homolog gene family, member A [K04513]
* INS (137147981): insulin [K04526]
* GNB1 (137165763): guanine nucleotide-binding protein G(I)/G(S)/G(T) subunit beta-1 [K04536]
* 137158186: guanine nucleotide-binding protein subunit beta-5 [K04539]
* GNG5 (137146920): guanine nucleotide-binding protein G(I)/G(S)/G(O) subunit gamma-5 [K04542]
* GNG7 (137160834): guanine nucleotide-binding protein G(I)/G(S)/G(O) subunit gamma-7 [K04543]
* GNG10 (137156420): guanine nucleotide-binding protein G(I)/G(S)/G(O) subunit gamma-10 [K04545]
* 137162406: guanine nucleotide-binding protein G(I)/G(S)/G(O) subunit gamma-11 [K04546]
* CRHR2 (137141505): corticotropin releasing hormone receptor 2 [K04579]
* GIPR (137158715): gastric inhibitory polypeptide receptor [K04580]
* GHRHR (137141550): growth hormone releasing hormone receptor [K04584]
* PTH1R (137141525): parathyroid hormone receptor 1 [K04585]
* 137148238: parathyroid hormone receptor 1 [K04585]
* GNAI3 (137142479): guanine nucleotide-binding protein G(i) subunit alpha [K04630]
* GNAI2 (137161759): guanine nucleotide-binding protein G(i) subunit alpha [K04630]
* GNAI1 (137163977): guanine nucleotide-binding protein G(i) subunit alpha [K04630]
* GNAS (137157049): guanine nucleotide-binding protein G(s) subunit alpha [K04632]
* 137167121: guanine nucleotide-binding protein G(q) subunit alpha [K04634]
* GNA11 (137160216): guanine nucleotide-binding protein subunit alpha-11 [K04635]
* GNA13 (137152599): guanine nucleotide-binding protein subunit alpha-13 [K04639]
* AMH (137157134): anti-mullerian hormone [K04665]
* AMHR2 (137140862): anti-mullerian hormone receptor type-2 [K04672; EC 2.7.11.30]
* BMPR1A (137156006): bone morphogenetic protein receptor type-1A [K04673; EC 2.7.11.30]
* SMAD1 (137155555): mothers against decapentaplegic homolog 1 [K04676]
* STAT3 (137148498): signal transducer and activator of transcription 3 [K04692]
* MCHR2 (137152178): melanin-concentrating hormone receptor 2 [K05054]
* LEPR (137144920): leptin receptor [K05062]
* EPOR (137161304): erythropoietin receptor [K05079]
* GHR (137151236): growth hormone receptor [K05080]
* PRLR (137151197): prolactin receptor [K05081]
* MPL (137166165): thrombopoietin receptor [K05082]
* 137149665: insulin-like growth factor 1 receptor [K05087; EC 2.7.10.1]
* IGF1R (137158065): insulin-like growth factor 1 receptor [K05087; EC 2.7.10.1]
* CCK (137161522): cholecystokinin [K05226]
* POMC (137142072): proopiomelanocortin [K05228]
* SST (137161640): somatostatin [K05237]
* 137143658: arginine vasopressin [K05242]
* FSHB (137142656): follitropin subunit beta [K05250]
* TRH (137150407): thyrotropin-releasing hormone [K05253]
* CRH (137156829): corticotropin-releasing hormone [K05256]
* 137157306: corticotropin-releasing hormone [K05256]
* GCG (137154183): glucagon [K05259]
* VIP (137148996): vasoactive intestinal peptide [K05264]
* MLN (137142370): motilin [K05265]
* MLNR (137163064): motilin receptor [K05266]
* PRLH (137154068): prolactin-releasing peptide [K05269]
* 137161535: prolactin-releasing peptide [K05269]
* LEP (137145108): leptin [K05424]
* EPO (137162218): erythropoietin [K05437]
* GH1 (137158504): growth hormone [K05438]
* PRL (137146276): prolactin [K05439]
* 137163655: prolactin [K05439]
* IGF1 (137145439): insulin-like growth factor 1 [K05459]
* SRC (137157154): tyrosine-protein kinase Src [K05704; EC 2.7.10.2]
* DRD5 (137141431): dopamine receptor D5 [K05840]
* 137150065: dopamine receptor D5 [K05840]
* PLCB3 (137150250): phosphatidylinositol phospholipase C, beta [K05858; EC 3.1.4.11]
* PLCB2 (137159698): phosphatidylinositol phospholipase C, beta [K05858; EC 3.1.4.11]
* PLCB4 (137164429): phosphatidylinositol phospholipase C, beta [K05858; EC 3.1.4.11]
* PLCB1 (137164432): phosphatidylinositol phospholipase C, beta [K05858; EC 3.1.4.11]
* ITGAV (137153568): integrin alpha V [K06487]
* ITGB3 (137148325): integrin beta 3 [K06493]
* 137147119: adiponectin [K07296]
* ADIPOR1 (137142294): adiponectin receptor [K07297]
* ADIPOR2 (137145362): adiponectin receptor [K07297]
* 137155804: adiponectin receptor [K07297]
* STK11 (137160595): serine/threonine-protein kinase 11 [K07298; EC 2.7.11.1]
* PRKG1 (137156108): cGMP-dependent protein kinase 1 [K07376; EC 2.7.11.12]
* RAPGEF3 (137150625): Rap guanine nucleotide exchange factor 3 [K08014]
* ADCY1 (137154607): adenylate cyclase 1 [K08041; EC 4.6.1.1]
* ADCY2 (137167317): adenylate cyclase 2 [K08042; EC 4.6.1.1]
* ADCY3 (137142083): adenylate cyclase 3 [K08043; EC 4.6.1.1]
* ADCY4 (137149824): adenylate cyclase 4 [K08044; EC 4.6.1.1]
* ADCY5 (137153824): adenylate cyclase 5 [K08045; EC 4.6.1.1]
* ADCY6 (137140979): adenylate cyclase 6 [K08046; EC 4.6.1.1]
* ADCY7 (137154916): adenylate cyclase 7 [K08047; EC 4.6.1.1]
* ADCY8 (137141459): adenylate cyclase 8 [K08048; EC 4.6.1.1]
* ADCY9 (137155113): adenylate cyclase 9 [K08049; EC 4.6.1.1]
* SLC16A10 (137152088): MFS transporter, MCT family, solute carrier family 16 (monocarboxylic acid transporters), member 10 [K08187]
* THRB (137162273): thyroid hormone receptor beta [K08362]
* CGA (137161432): glycoprotein hormones alpha chain [K08522]
* ESR1 (137149100): estrogen receptor alpha [K08550]
* APPL1 (137150341): DCC-interacting protein 13 alpha [K08733]
* SLCO1C1 (137160412): solute carrier organic anion transporter family, member 1C [K08747]
* 137160598: solute carrier organic anion transporter family, member 1C [K08747]
* GUCY2C (137160486): heat-stable enterotoxin receptor [K12320; EC 4.6.1.2]
* NOS1 (137154464): nitric-oxide synthase, brain [K13240; EC 1.14.13.39]
* 137151534: bone morphogenetic protein receptor type-1B [K13578; EC 2.7.11.30]
* BMPR1B (137159040): bone morphogenetic protein receptor type-1B [K13578; EC 2.7.11.30]
* IGF2 (137148083): insulin-like growth factor 2 [K13769]
* SLC40A1 (137153557): solute carrier family 40 (iron-regulated transporter), member 1 [K14685]
* 137162168: solute carrier family 40 (iron-regulated transporter), member 1 [K14685]
* HEPH (137153193): hephaestin [K14735; EC 1.16.3.1]
* HEPHL1 (137166450): hephaestin [K14735; EC 1.16.3.1]
* PDYN (137157300): proenkephalin B (prodynorphin) [K15840]
* 137156868: insulin receptor substrate 1 [K16172]
* IRS1 (137161859): insulin receptor substrate 1 [K16172]
* SMAD5 (137165318): mothers against decapentaplegic homolog 5 [K16790]
* 137154725: cGMP-dependent protein kinase 2 [K19477; EC 2.7.11.12]
